7-cyano-7-deazaguanine biosynthesis in Staphylococcus intermedius NCTC 11048

Class: Purine metabolism. Proteins placed by automatic annotation (unreviewed entries).

Member: 6-carboxytetrahydropterin synthase (EC 4.1.2.50). Genes: NCTC11048_00814 (A0A380G6B8), queD_1 (NCTC11048_02132, A0A380G8H3), queD_2 (NCTC11048_02590, A0A380GAI6)
  7,8-dihydroneopterin 3'-triphosphate + H2O = 6-carboxy-5,6,7,8-tetrahydropterin + triphosphate + acetaldehyde + 2 H(+) [RHEA:27966]
Member: 7-carboxy-7-deazaguanine synthase (EC 4.3.99.3). Genes: queE_1 (NCTC11048_02131, A0A380GAR2), queE_2 (NCTC11048_02591, A0A380GB70)
  6-carboxy-5,6,7,8-tetrahydropterin + H(+) = 7-carboxy-7-carbaguanine + NH4(+) [RHEA:27974]
Member: 7-cyano-7-deazaguanine synthase (EC 6.3.4.20). Genes: queC_1 (NCTC11048_02133, A0A380G9U0), queC_2 (NCTC11048_02589, A0A380GAN7)
  7-carboxy-7-carbaguanine + NH4(+) + 2 ATP = 7-cyano-7-carbaguanine + 2 AMP + 2 diphosphate + 2 H(+) [RHEA:27982]
